Wybutosine-tRNA(Phe) biosynthesis in Metschnikowia aff. pulcherrima

Class: tRNA modification. Proteins placed by automatic annotation (unreviewed entries).

Member: tRNA 4-demethylwyosine synthase (AdoMet-dependent) (EC 4.1.3.44). Genes: MPUL0A13070 (METSCH_A13070, A0A4P6XLN2)
  N(1)-methylguanosine(37) in tRNA(Phe) + pyruvate + S-adenosyl-L-methionine = 4-demethylwyosine(37) in tRNA(Phe) + 5'-deoxyadenosine + L-methionine + CO2 + H2O [RHEA:36347]
Member: tRNA(Phe) (4-demethylwyosine(37)-C(7)) aminocarboxypropyltransferase (EC 2.5.1.114). Genes: MPUL0F00590 (METSCH_F00590, A0A4P6XW27)
  4-demethylwyosine(37) in tRNA(Phe) + S-adenosyl-L-methionine = 4-demethyl-7-[(3S)-3-amino-3-carboxypropyl]wyosine(37) in tRNA(Phe) + S-methyl-5'-thioadenosine + H(+) [RHEA:36355]
Member: tRNA(Phe) {7-[3-amino-3-(methoxycarbonyl)propyl]wyosine(37)-N}-methoxycarbonyltransferase (EC 2.3.1.231); tRNA(Phe) [7-(3-amino-3-carboxypropyl)wyosine(37)-O]-methyltransferase (EC 2.1.1.290). Genes: MPUL0F00250 (METSCH_F00250, A0A4P6XWQ0)
  7-[(3S)-(3-amino-3-methoxycarbonyl)propyl]wyosine(37) in tRNA(Phe) + S-adenosyl-L-methionine + CO2 = wybutosine(37) in tRNA(Phe) + S-adenosyl-L-homocysteine + 2 H(+) [RHEA:37119]
  7-[(3S)-3-amino-3-carboxypropyl]wyosine(37) in tRNA(Phe) + S-adenosyl-L-methionine = 7-[(3S)-(3-amino-3-methoxycarbonyl)propyl]wyosine(37) in tRNA(Phe) + S-adenosyl-L-homocysteine [RHEA:36903]
